Organism: Roseobacter litoralis Och 149. Proteins placed by automatic annotation (unreviewed entries).

Sub-pathway: L-homocysteine from O-succinyl-L-homoserine
Step 1 of 1. Genes: metZ (RLO149_c010350, F7ZB51)
  O-succinyl-L-homoserine + hydrogen sulfide = L-homocysteine + succinate [RHEA:27826]

Sub-pathway: L-homoserine from L-aspartate
Step 1 of 3: aspartate kinase (EC 2.7.2.4). Genes: lysC (RLO149_c012940, F7ZD87)
  L-aspartate + ATP = 4-phospho-L-aspartate + ADP [RHEA:23776]
Step 2 of 3: aspartate-semialdehyde dehydrogenase (EC 1.2.1.11). Genes: asd (RLO149_c042800, F7ZHE8)
  L-aspartate 4-semialdehyde + phosphate + NADP(+) = 4-phospho-L-aspartate + NADPH + H(+) [RHEA:24284]

Sub-pathway: L-methionine from L-homocysteine (MetH route)
Step 1 of 1: methionine synthase (EC 2.1.1.13). Genes: metHA (RLO149_c008020, F7ZLG9)
  (6S)-5-methyl-5,6,7,8-tetrahydrofolate + L-homocysteine = (6S)-5,6,7,8-tetrahydrofolate + L-methionine [RHEA:11172]

Sub-pathway: O-acetyl-L-homoserine from L-homoserine
Step 1 of 1: homoserine O-acetyltransferase (EC 2.3.1.31). Genes: metA (RLO149_c016560, F7ZGZ7)
  L-homoserine + acetyl-CoA = O-acetyl-L-homoserine + CoA [RHEA:13701]

Not placed at a step:
Other members. Genes: hom (RLO149_c020150, F7ZKY8)

Pathway: L-methionine biosynthesis via de novo pathway (amino-acid biosynthesis) in Roseobacter litoralis Och 149.
